Alpha-ribazole biosynthesis in Peribacillus asahii

Class: Nucleoside biosynthesis. Proteins placed by automatic annotation (unreviewed entries).

Sub-pathway: alpha-ribazole from 5,6-dimethylbenzimidazole
Step 1 of 2: nicotinate-nucleotide--dimethylbenzimidazole phosphoribosyltransferase (EC 2.4.2.21). Genes: cobT (D1953_09670, A0A398B8T3)
  5,6-dimethylbenzimidazole + nicotinate beta-D-ribonucleotide = alpha-ribazole 5'-phosphate + nicotinate + H(+) [RHEA:11196]
